Organism: Rattus norvegicus

Receptors in cell-cell communication lists:
1. Gpr142: listed by ConnectomeDB2025; inferred from the human pair; PMID 15525639
2. Rxfp4: listed by ConnectomeDB2025; inferred from the human pair; PMID 15525639

Ligand: Insl5